# Taurine and hypotaurine metabolism - Acidianus manzaensis
KEGG pathway aman00430
Organism: Acidianus manzaensis (Prokaryotes > Archaea > Thermoproteota > Acidianus)
The steps and any description are KEGG's general ones. This genome's genes are matched to them by orthology.
Class: Metabolism > Metabolism of other amino acids

## Reactions
  2-Oxoglutarate + Taurine => L-Glutamate + Sulfoacetaldehyde. Taurine + 2-Oxoglutarate <=> Sulfoacetaldehyde + L-Glutamate (R01684, EC 2.6.1.55). Catalysed by taurine---2-oxoglutarate transaminase: B6F84_04845.
  Taurine => 5-L-Glutamyl-taurine. (5-L-Glutamyl)-peptide + Taurine <=> Peptide + 5-L-Glutamyl-taurine (R01687, EC 2.3.2.2). Catalysed by gamma-glutamyltranspeptidase / glutathione hydrolase: B6F84_09470.
